Organism: Rattus norvegicus (translated from human by orthology)
Evidence: text mining, prediction, high-throughput screens or automatic expansion of pathway diagrams; not curated as such by hand

Text-mined or predicted regulation:
Transcription factors without a cited paper, each regulates transcription of [this gene product]: A0A0G2JXN7, A6JIQ4, Bcl11a, Ebf1, Ep300, Mef2a, Nfkb1, Pax5, Rxra, Tbp, Tcf12, Usf2 [ENCODE-distal]; A0A8I5ZMQ8, A6KC47, Egr1, Esr1, Ets1, Fos, Foxa1, Hnf4a, Tfap2c, Zfp263 [PAZAR, DoRothEA confidence D]; Snai2 [ARACNe-GTEx, ReMap, DoRothEA confidence C]; Spi1 [ARACNe-GTEx, ENCODE-distal, ENCODE-proximal, HOCOMOCO, JASPAR, PAZAR, DoRothEA confidence B]

Target: Fgd2
Identifier: D3Z9I3